Hydrogen sulfide biosynthesis in Pectobacterium carotovorum subsp. carotovorum PC1

Class: Sulfur metabolism. Proteins placed by automatic annotation (unreviewed entries).

Sub-pathway: sulfite from sulfate
Step 1 of 3: sulfate adenylyltransferase (EC 2.7.7.4). Genes: cysN (PC1_3360, C6DDG9)
  sulfate + ATP + H(+) = adenosine 5'-phosphosulfate + diphosphate [RHEA:18133]
Step 2 of 3: adenylyl-sulfate kinase (EC 2.7.1.25). Genes: cysC (PC1_3359, C6DDG8)
  adenosine 5'-phosphosulfate + ATP = 3'-phosphoadenylyl sulfate + ADP + H(+) [RHEA:24152]

Sub-pathway: hydrogen sulfide from sulfite (NADPH route)
Step 1 of 1: assimilatory sulfite reductase (NADPH) (EC 1.8.1.2). Genes: cysJ (PC1_3365, C6DDH4)
  hydrogen sulfide + 3 NADP(+) + 3 H2O = sulfite + 3 NADPH + 4 H(+) [RHEA:13801]
